Organism: Cupriavidus gilardii J11. Proteins placed by automatic annotation (unreviewed entries).

Sub-pathway: isopentenyl diphosphate from 1-deoxy-D-xylulose 5-phosphate
Step 1 of 6: 1-deoxy-D-xylulose-5-phosphate reductoisomerase (EC 1.1.1.267). Genes: dxr (L602_000600001280, A0A562B3Y0)
  2-C-methyl-D-erythritol 4-phosphate + NADP(+) = 1-deoxy-D-xylulose 5-phosphate + NADPH + H(+) [RHEA:13717]
Step 2 of 6: 2-C-methyl-D-erythritol 4-phosphate cytidylyltransferase (EC 2.7.7.60). Genes: ispD (L602_000500001110, A0A562B5G6)
  2-C-methyl-D-erythritol 4-phosphate + CTP + H(+) = 4-CDP-2-C-methyl-D-erythritol + diphosphate [RHEA:13429]
Step 3 of 6: 4-(cytidine 5'-diphospho)-2-C-methyl-D-erythritol kinase (EC 2.7.1.148). Genes: ispE (L602_000300000620, A0A562BF83)
  4-CDP-2-C-methyl-D-erythritol + ATP = 4-CDP-2-C-methyl-D-erythritol 2-phosphate + ADP + H(+) [RHEA:18437]
Step 4 of 6: 2-C-methyl-D-erythritol 2,4-cyclodiphosphate synthase (EC 4.6.1.12). Genes: ispF (L602_000500001120, A0A562B5N6)
  4-CDP-2-C-methyl-D-erythritol 2-phosphate = 2-C-methyl-D-erythritol 2,4-cyclic diphosphate + CMP [RHEA:23864]
Step 5 of 6: (E)-4-hydroxy-3-methylbut-2-enyl-diphosphate synthase (flavodoxin) (EC 1.17.7.3). Genes: ispG (L602_000200000380, A0A562BN75)
  (2E)-4-hydroxy-3-methylbut-2-enyl diphosphate + oxidized [flavodoxin] + H2O + 2 H(+) = 2-C-methyl-D-erythritol 2,4-cyclic diphosphate + reduced [flavodoxin] [RHEA:43604]
Step 6 of 6: 4-hydroxy-3-methylbut-2-enyl diphosphate reductase (EC 1.17.7.4). Genes: ispH (L602_000400000220, A0A562B997), ispH (L602_002300000780, A0A562BKM2)
  dimethylallyl diphosphate + 2 oxidized [2Fe-2S]-[ferredoxin] + H2O = (2E)-4-hydroxy-3-methylbut-2-enyl diphosphate + 2 reduced [2Fe-2S]-[ferredoxin] + 2 H(+) [RHEA:24825]
  isopentenyl diphosphate + 2 oxidized [2Fe-2S]-[ferredoxin] + H2O = (2E)-4-hydroxy-3-methylbut-2-enyl diphosphate + 2 reduced [2Fe-2S]-[ferredoxin] + 2 H(+) [RHEA:24488]

Pathway: isopentenyl diphosphate biosynthesis via DXP pathway (isoprenoid biosynthesis) in Cupriavidus gilardii J11.
